# RNA biosynthesis > transcriptional regulation > bZIP  transcription factor superfamily > transcription factor (DOG)

Organism: Trochodendron aralioides
Source: MapMan bin assignment (PLAZA 5.0)

Genes assigned to this bin (5):
- TAR624G0843
- TAR624G1056
- TAR625G0688
- TAR627G1007
- TAR628G1544

Identifier: 15.5.4.2
Parent bin: RNA biosynthesis > transcriptional regulation > bZIP  transcription factor superfamily
